Histidine metabolism in Clostridium glycyrrhizinilyticum JCM 13369
Subsystem of EMBL GEMs Clostridium glycyrrhizinilyticum JCM 13369, a genome-scale metabolic model of Clostridium glycyrrhizinilyticum JCM 13369. It holds 9 reactions and 11 genes.
The model file names no subsystems; reactions are grouped by the subsystem or pathway that their identifiers have in BiGG, VMH, KEGG or MetaCyc, so a group may be only a fragment of its pathway.

1. 1-(5-phosphoribosyl)-5-[(5-phosphoribosylamino)methylideneamino)imidazole-4-carboxamide isomerase, EC 5.3.1.16
   1-(5-Phosphoribosyl)-5-[(5-phosphoribosylamino)methylideneamino]imidazole-4-carboxamide <-> 5-[(5-phospho-1-deoxyribulos-1-ylamino)methylideneamino]-1-(5-phosphoribosyl)imidazole-4-carboxamide  (cytosol)
   Genes: hisA [WP_009267782_1]

2. Imidazole-glycerol-3-phosphate synthase, EC 4.1.3.-
   L-Glutamine + 5-[(5-phospho-1-deoxyribulos-1-ylamino)methylideneamino]-1-(5-phosphoribosyl)imidazole-4-carboxamide -> 5-Amino-1-(5-Phospho-D-ribosyl)imidazole-4-carboxamide + D-erythro-1-(Imidazol-4-yl)glycerol 3-phosphate + L-Glutamate + H+  (cytosol)
   Genes: hisF [WP_054703712_1] or (hisH [WP_009268036_1] and hisF [WP_054703712_1])

3. Imidazoleglycerol-phosphate dehydratase, EC 4.2.1.19
   D-erythro-1-(Imidazol-4-yl)glycerol 3-phosphate -> H2O + 3-(Imidazol-4-yl)-2-oxopropyl phosphate  (cytosol)
   Genes: hisB [WP_022151979_1]

4. Histidinol-phosphate transaminase, EC 2.6.1.9
   L-Glutamate + 3-(Imidazol-4-yl)-2-oxopropyl phosphate -> 2-Oxoglutarate + L-Histidinol phosphate  (cytosol)
   Genes: WP_054703573.1

5. Histidinol-phosphatase, EC 3.1.3.15
   H2O + L-Histidinol phosphate -> L-Histidinol + Phosphate  (cytosol)
   Genes: ACZ42O_RS01285 [WP_009268807_1] or ACZ42O_RS10035 [WP_022152565_1]

6. Histidinol dehydrogenase, EC 1.1.1.23
   H2O + L-Histidinol + 2 NAD+ -> 3 H+ + L-Histidine + 2 NADH  (cytosol)
   Genes: hisD [WP_022151978_1]

7. Phosphoribosylpyrophosphate synthetase, EC 2.7.6.1
   ATP + Alpha-D-Ribose 5-phosphate <-> AMP + H+ + 5-Phospho-alpha-D-ribose 1-diphosphate  (cytosol)
   Genes: ACZ42O_RS13900 [WP_022151437_1]

8. ATP phosphoribosyltransferase, EC 2.4.2.17
   ATP + 5-Phospho-alpha-D-ribose 1-diphosphate -> Diphosphate + 1-(5-Phosphoribosyl)-ATP  (cytosol)
   Genes: hisG [WP_022151977_1]

9. Phosphoribosyl-ATP pyrophosphatase, EC 3.6.1.31
   H2O + 1-(5-Phosphoribosyl)-ATP -> H+ + Diphosphate + 1-(5-Phosphoribosyl)-AMP  (cytosol)
   Genes: hisIE [WP_054704245_1]

Genes: hisG, hisD, ACZ42O_RS01285, ACZ42O_RS10035, WP_054703573.1, hisF, hisH, hisB, hisIE, hisA, ACZ42O_RS13900